FMN biosynthesis in Actinopolyspora mzabensis

Class: Cofactor biosynthesis. Proteins placed by automatic annotation (unreviewed entries).

Sub-pathway: FMN from riboflavin (ATP route)
Step 1 of 1: riboflavin kinase (EC 2.7.1.26); FAD synthase (EC 2.7.7.2). Genes: SAMN04487820_10465 (A0A1G8YV36)
  riboflavin + ATP = FMN + ADP + H(+) [RHEA:14357]
  FMN + ATP + H(+) = FAD + diphosphate [RHEA:17237]
